Organism: Streptomyces qinzhouensis. Proteins placed by automatic annotation (unreviewed entries).

Member: trehalose-phosphatase (EC 3.1.3.12). Genes: otsB (FQU76_14125, A0A5B8JAK8)
  alpha,alpha-trehalose 6-phosphate + H2O = alpha,alpha-trehalose + phosphate [RHEA:23420]
Other members. Genes: treZ (FQU76_27145, A0A5B8IPT6)

Pathway: trehalose biosynthesis (glycan biosynthesis) in Streptomyces qinzhouensis.
